Organism: Streptomyces tirandamycinicus. Proteins placed by automatic annotation (unreviewed entries).

Member: tRNA (guanine(46)-N(7))-methyltransferase (EC 2.1.1.33). Genes: trmB (DDW44_06775, A0A2S1SQ70)
  guanosine(46) in tRNA + S-adenosyl-L-methionine = N(7)-methylguanosine(46) in tRNA + S-adenosyl-L-homocysteine [RHEA:42708]

Pathway: N(7)-methylguanine-tRNA biosynthesis (trna modification) in Streptomyces tirandamycinicus.
